A KEGG organism pathway
Organism: Malaciobacter pacificus (Prokaryotes > Bacteria > Campylobacterota > Malaciobacter)
Derived from the reference map by orthology, which does not show that the pathway is active here.

Interactions and regulation (reference wiring, genes placed by orthology)
- luxS is linked to R-THMF (relation type not given).

Genes
- luxS (APAC_0163): S-ribosylhomocysteine lyase [K07173; EC 4.4.1.21]
- trpE (APAC_0748): anthranilate synthase component I [K01657; EC 4.1.3.27]
- trpG (APAC_2172): anthranilate phosphoribosyltransferase / anthranilate synthase component II, TrpG subunit [K01658; EC 4.1.3.27]
- aroG (APAC_2305): 2-dehydro-3-deoxyphosphoheptonate aldolase (DAHP synthetase, class II) [K01626; EC 2.5.1.54]
- livK (APAC_1059): high-affinity branched-chain amino acid ABC transporter, periplasmic Leu/Ile/Val-binding protein [K01999]
- livH (APAC_1060): high-affinity branched-chain amino acid ABC transporter, permease protein [K01997]
- livM (APAC_1061): high-affinity branched-chain amino acid ABC transporter, permease protein [K01998]
- livG (APAC_1062): high-affinity branched-chain amino acid ABC transporter, ATP-binding protein [K01995]
- livF (APAC_1063): high-affinity branched-chain amino acid ABC transporter, ATP-binding protein [K01996]
- APAC_0763: two-component system response regulator c-di-GMP phosphodiesterase, RpfG family [K13815]
- ribA (APAC_1392): GTP cyclohydrolase II [K01497; EC 3.5.4.25]
- ribD (APAC_0308): diaminohydroxyphosphoribosylaminopyrimidine deaminase / 5-amino-6-(5-phosphoribosylamino)uracil reductase [K11752; EC 3.5.4.26, 1.1.1.193]
- APAC_0177: extracellular solute-binding protein [K02035]
- APAC_2311: dipeptide/oligopeptide/nickel ABC transporter, permease protein [K02033]
- APAC_1654: ABC transporter, permease protein [K02034]
- APAC_2152: putative dipeptide/oligopeptide/nickel ABC transporter, ATP-binding protein [K02031]
- APAC_0568: ABC transporter, ATP-binding protein [K02032]
- oxaA (APAC_1912): membrane protein insertase, YidC/Oxa1 family [K03217]
- secE (APAC_2141): preprotein translocase SecYEG, SecE subunit [K03073]
- secG (APAC_2549): preprotein translocase SecYEG, SecG subunit [K03075]
- secY (APAC_0807): preprotein translocase SecYEG, SecY subunit [K03076]
- yajC (APAC_0417): preprotein translocase subunit YajC [K03210]
- secA (APAC_1283): preprotein translocase, SecA subunit [K03070; EC 7.4.2.8]
- ftsY (APAC_1659): cell division protein FtsY [K03110]
- ffh (APAC_2080): signal recognition particle protein [K03106; EC 3.6.5.4]

The pathway described above: Quorum sensing - Malaciobacter pacificus
KEGG pathway apai02024
Class: Cellular Processes > Cellular community - prokaryotes

Quorum sensing (QS) is a regulatory system that allows bacteria to share information about cell density and adjust gene expression accordingly. All QS bacteria produce and release chemical signal molecules called autoinducers (AIs) that increase in concentration as a function of cell density. The most commonly studied AIs belong to one of the following three categories: acylated homoserine lactones, also referred to as AI-1, used by Gram-negative bacteria; peptide signals, used by Gram-positive bacteria; and AI-2, used by both Gram-negative and Gram-positive bacteria. QS can be divided into at least 4 steps: production of AIs by the bacterial cell; release of AIs, either actively or passively, into the surrounding environment; recognition of AIs by specific receptors; and leading to changes in gene regulation once they exceed a threshold concentration. The processes controlled by QS include virulence, competence, conjugation, antibiotic production, motility, sporulation, and biofilm formation.
